Organism: Haloferax prahovense DSM 18310. Proteins placed by automatic annotation (unreviewed entries).

Member: 7-carboxy-7-deazaguanine synthase (EC 4.3.99.3). Genes: queE (C457_08859, M0GIA1)
  6-carboxy-5,6,7,8-tetrahydropterin + H(+) = 7-carboxy-7-carbaguanine + NH4(+) [RHEA:27974]
Member: 7-cyano-7-deazaguanine synthase (EC 6.3.4.20). Genes: queC (C457_08854, M0GG98)
  7-carboxy-7-carbaguanine + NH4(+) + 2 ATP = 7-cyano-7-carbaguanine + 2 AMP + 2 diphosphate + 2 H(+) [RHEA:27982]

Pathway: 7-cyano-7-deazaguanine biosynthesis (purine metabolism) in Haloferax prahovense DSM 18310.
